Molybdopterin biosynthesis in Tenacibaculum caenipelagi

Class: Cofactor biosynthesis. Proteins placed by automatic annotation (unreviewed entries).

Member: molybdopterin molybdotransferase (EC 2.10.1.1). Genes: DFQ07_1132 (A0A4R6TJ21)
  adenylyl-molybdopterin + molybdate = Mo-molybdopterin + AMP + H(+) [RHEA:35047]
Member: GTP 3',8-cyclase (EC 4.1.99.22). Genes: DFQ07_1134 (A0A4V3D396)
  GTP + AH2 + S-adenosyl-L-methionine = (8S)-3',8-cyclo-7,8-dihydroguanosine 5'-triphosphate + 5'-deoxyadenosine + L-methionine + A + H(+) [RHEA:49576]
Other members. Genes: DFQ07_1130 (A0A4R6THP6), DFQ07_1225 (A0A4V3D3A0)
